Regulon: LOC103325867 targets
Species: Prunus mume
Database: PlantRegMap
Product: heat stress transcription factor A-1b-like
Method: promoter scan with the factor's binding motif, no further support

Genes with the motif in their promoter (265):
CBF, LOC103318539, LOC103318566, LOC103318611, LOC103318655, LOC103318825, LOC103319028, LOC103319034, LOC103319158, LOC103319197, LOC103319413, LOC103319563, LOC103319951, LOC103319971, LOC103320002, LOC103320011, LOC103320102, LOC103320130, LOC103320383, LOC103320398, LOC103320453, LOC103320520, LOC103320637, LOC103320648, LOC103320737,
LOC103320749, LOC103320823, LOC103320892, LOC103320957, LOC103321043, LOC103321044, LOC103321167, LOC103321200, LOC103321370, LOC103321501, LOC103321630, LOC103321944, LOC103321963, LOC103321966, LOC103321973, LOC103322083, LOC103322101, LOC103322219, LOC103322238, LOC103322240, LOC103322257, LOC103322298, LOC103322299, LOC103322503, LOC103322727,
LOC103322744, LOC103322815, LOC103322824, LOC103322986, LOC103323122, LOC103323140, LOC103323239, LOC103323459, LOC103323524, LOC103323832, LOC103323835, LOC103323900, LOC103323958, LOC103323991, LOC103324278, LOC103324299, LOC103324445, LOC103324681, LOC103325265, LOC103325367, LOC103325409, LOC103325635, LOC103326346, LOC103326455, LOC103326532,
LOC103326631, LOC103326809, LOC103327169, LOC103327281, LOC103328029, LOC103328202, LOC103328331, LOC103328344, LOC103328416, LOC103328441, LOC103328553, LOC103328611, LOC103328614, LOC103328652, LOC103328876, LOC103329085, LOC103329153, LOC103329177, LOC103329212, LOC103329269, LOC103329320, LOC103329426, LOC103329579, LOC103329581, LOC103329655,
LOC103329726, LOC103329837, LOC103329849, LOC103329953, LOC103329969, LOC103330125, LOC103330172, LOC103330604, LOC103330646, LOC103330677, LOC103330782, LOC103330837, LOC103331003, LOC103331007, LOC103331032, LOC103331057, LOC103331113, LOC103331175, LOC103331234, LOC103331246, LOC103331396, LOC103331450, LOC103331505, LOC103331511, LOC103331580,
LOC103331832, LOC103331947, LOC103331948, LOC103331961, LOC103331962, LOC103332373, LOC103332382, LOC103332397, LOC103332441, LOC103332615, LOC103332878, LOC103332879, LOC103332920, LOC103332949, LOC103333176, LOC103333191, LOC103333272, LOC103333494, LOC103333608, LOC103333719, LOC103333721, LOC103333802, LOC103333922, LOC103333995, LOC103334076,
LOC103334255, LOC103334476, LOC103334564, LOC103334576, LOC103334725, LOC103334806, LOC103334834, LOC103334911, LOC103334926, LOC103335264, LOC103335270, LOC103335517, LOC103335625, LOC103335692, LOC103335861, LOC103335864, LOC103336005, LOC103336012, LOC103336051, LOC103336269, LOC103336444, LOC103336445, LOC103336529, LOC103336572, LOC103336620,
LOC103336710, LOC103336743, LOC103336746, LOC103336774, LOC103336824, LOC103337120, LOC103337175, LOC103337218, LOC103337226, LOC103337292, LOC103337463, LOC103337744, LOC103337923, LOC103338023, LOC103338096, LOC103338120, LOC103338125, LOC103338169, LOC103338197, LOC103338272, LOC103338364, LOC103338383, LOC103338432, LOC103338499, LOC103338542,
LOC103338922, LOC103338938, LOC103339195, LOC103339682, LOC103339683, LOC103339894, LOC103340043, LOC103340362, LOC103340521, LOC103340556, LOC103340805, LOC103340830, LOC103341232, LOC103341328, LOC103341587, LOC103341605, LOC103341616, LOC103341660, LOC103341924, LOC103342022, LOC103342275, LOC103342335, LOC103342342, LOC103342394, LOC103342418,
LOC103342439, LOC103342694, LOC103342786, LOC103342794, LOC103342911, LOC103342998, LOC103343092, LOC103343212, LOC103343224, LOC103343367, LOC103343512, LOC103343652, LOC103343736, LOC103343872, LOC103344009, LOC103344142, LOC103344160, LOC103344242, LOC103344244, LOC103344286, LOC103344295, LOC103344360, LOC103344379, LOC103344420, LOC103344549,
LOC103344590, LOC107880256, LOC107880263, LOC107880530, LOC107880712, LOC107880906, LOC107881008, LOC107881255, LOC107881424, LOC107881453, LOC107881582, LOC107881914, LOC107881949, LOC107882078, TRNAG-UCC
